oleate biosynthesis I (plants)

Organism: Zea mays Oh7B
Source: MaizeGDB_E2P2_Oh7B E2P2 pathway table (computationally predicted pathway/genome database)

Steps:
1. a stearoyl-[acp] + 2 reduced ferredoxin [iron-sulfur] cluster + dioxygen + 2 H+ => an oleoyl-[acp] + 2 oxidized ferredoxin [iron-sulfur] cluster + 2 H2O (EC 1.14.19.2; RXN-7903)
   enzyme: stearoyl-[acyl-carrier-protein] 9-desaturase, encoded by Zm00038ab026180, Zm00038ab027670, Zm00038ab087810, Zm00038ab146090, Zm00038ab183480, Zm00038ab229760, Zm00038ab325510, Zm00038ab372810, Zm00038ab374500, Zm00038ab423700, Zm00038ab431260
2. an oleoyl-[acp] + H2O => a soluble [acyl-carrier protein] + oleate + H+ (EC 3.1.2.14; 3.1.2.14-RXN)
   enzyme: oleoyl-[acyl-carrier-protein] hydrolase, encoded by Zm00038ab024020, Zm00038ab024030, Zm00038ab097080, Zm00038ab104490, Zm00038ab276800, Zm00038ab283360, Zm00038ab325310, Zm00038ab393210, Zm00038ab402560, Zm00038ab443760
3. oleate + coenzyme A + ATP => oleoyl-CoA + AMP + diphosphate (EC 6.2.1.3; RXN-9644)
   enzyme: long-chain-fatty-acid--CoA ligase, encoded by Zm00038ab084810, Zm00038ab096000, Zm00038ab121450, Zm00038ab140190, Zm00038ab155140, Zm00038ab159810, Zm00038ab159960, Zm00038ab161140, Zm00038ab198960, Zm00038ab199700, Zm00038ab204000, Zm00038ab205140, Zm00038ab238270, Zm00038ab373720, Zm00038ab380290, Zm00038ab383300, Zm00038ab392360, Zm00038ab427420, Zm00038ab444560

Genes (40): Zm00038ab026180, Zm00038ab027670, Zm00038ab087810, Zm00038ab146090, Zm00038ab183480, Zm00038ab229760, Zm00038ab325510, Zm00038ab372810, Zm00038ab374500, Zm00038ab423700, Zm00038ab431260, Zm00038ab024020, Zm00038ab024030, Zm00038ab097080, Zm00038ab104490, Zm00038ab276800, Zm00038ab283360, Zm00038ab325310, Zm00038ab393210, Zm00038ab402560, Zm00038ab443760, Zm00038ab084810, Zm00038ab096000, Zm00038ab121450, Zm00038ab140190, Zm00038ab155140, Zm00038ab159810, Zm00038ab159960, Zm00038ab161140, Zm00038ab198960, Zm00038ab199700, Zm00038ab204000, Zm00038ab205140, Zm00038ab238270, Zm00038ab373720, Zm00038ab380290, Zm00038ab383300, Zm00038ab392360, Zm00038ab427420, Zm00038ab444560

Identifier: PWY-5147
Synonyms: stearoyl-ACP desaturation pathway
Pathway class: Oleate Biosynthesis
Linked pathways: a stearoyl-[acp] -> stearate biosynthesis II (bacteria and plants)
Evidence in the reference record: computational

Summary (from the reference record of this pathway):
In most plants, the primary products of the fatty acid biosynthesis pathway (fatty acid elongation -- saturated) are palmitoyl-ACP (16:0-ACP) and stearoyl-ACP (18:0-ACP) which give rise to the two commonly found saturated fatty acids palmitate (16:0) and stearate (18:0) respectively. In addition to saturated fatty acids, plants also produce a large amount of unsaturated fatty acids such as 16:1, 16:2, 16:3, 18:1, 18:2, and 18:3. Stearoyl-ACP desaturase (a delta9 desaturase) is ubiquitous to plants. It introduces the first double bond to stearoyl-ACP in generating oleoyl-ACP (18:1-ACP) which gives rise to oleate (18:1), the most common mono-unsaturated fatty acid. After free oleate and palmitate have been incorporated into lipids, additional double bounds are inserted to give rise to 16:1, 16:2, 16:3, 18:2, and 18:3 unsaturated fatty acids (glycolipid desaturation, phospholipid desaturation).
